Organism: Zostera marina
Source: MapMan bin assignment (PLAZA 5.0)

Genes assigned to this bin (6):
Zosma01g26520, Zosma03g05360, Zosma03g26380, Zosma05g25440, Zosma01g26610, Zosma06g22920

MapMan bin: Phytohormone action > cytokinin > biosynthesis > cytokinin phosphoribohydrolase
Identifier: 11.4.1.2
Parent bin: Phytohormone action > cytokinin > biosynthesis
